EMBL GEMs Desulfovibrio ferrireducens DSM 16995: Murein Biosynthesis
Organism: Desulfovibrio ferrireducens DSM 16995
10 reactions and 7 genes.
The model file names no subsystems; reactions are grouped by the subsystem or pathway that their identifiers have in BiGG, VMH, KEGG or MetaCyc, so a group may be only a fragment of its pathway.

1. N-Acetylneuraminate pyruvate-lyase, EC 2.5.1.56
   N-Acetyl-D-mannosamine + H2O + Phosphoenolpyruvate => N-Acetylneuraminate + Phosphate  (cytosol)
   Genes: WP_092157284.1 or WP_092159331.1

2. Murein D,D-carboxypeptidase (murein5p3p) (periplasm), EC 3.4.16.4
   H2O + Two linked disacharide pentapeptide and tripeptide murein units (uncrosslinked, middle of chain) => D-Alanine + Two linked disacharide tetrapeptide and tripeptide murein units (uncrosslinked, middle of chain)  (periplasm)

3. Murein polymerizing transglycosylase
   2 Undecaprenyl-diphospho-N-acetylmuramoyl-(N-acetylglucosamine)-L-ala-D-glu-meso-2,6-diaminopimeloyl-D-ala-D-ala [cytosol] => 2 H+ [cytosol] + 2 Undecaprenyl diphosphate [cytosol] + Two linked disacharide pentapeptide murein units (uncrosslinked, middle of chain) [periplasm]
   Genes: WP_092157098.1 or WP_092157128.1 or WP_092163077.1 or (WP_092157098.1 and WP_092157850.1)

4. Murein crosslinking transpeptidase 1A:(A2pm->D-ala) (periplasm)
   Two linked disacharide pentapeptide murein units (uncrosslinked, middle of chain) => D-Alanine + Two disacharide linked murein units, pentapeptide crosslinked tetrapeptide (A2pm->D-ala) (middle of chain)  (periplasm)
   Genes: WP_092158537.1

5. Murein D,D-carboxypeptidase (murein5px4p) (periplasm), EC 3.4.16.4
   H2O + Two disacharide linked murein units, pentapeptide crosslinked tetrapeptide (A2pm->D-ala) (middle of chain) => D-Alanine + Two disacharide linked murein units, tetrapeptide corsslinked tetrapeptide (A2pm->D-ala) (middle of chain)  (periplasm)

6. Murein crosslinking transpeptidase 1B:(A2pm->A2pm) (periplasm)
   Two linked disacharide pentapeptide murein units (uncrosslinked, middle of chain) => D-Alanyl-D-alanine + Two disacharide linked murein units, pentapeptide corsslinked tripeptide (A2pm->A2pm) (middle of chain)  (periplasm)
   Genes: WP_092158537.1

7. Murein L,D-carboxypeptidase (murein5px3p) (periplasm), EC 3.4.17.13
   H2O + Two disacharide linked murein units, pentapeptide corsslinked tripeptide (A2pm->A2pm) (middle of chain) => D-Alanyl-D-alanine + Two disacharide linked murein units, tripeptide crosslinked tripeptide (A2pm->A2pm) (middle of chain)  (periplasm)

8. Murein polymerizing transglycosylase 2 (three linked units)
   Undecaprenyl-diphospho-N-acetylmuramoyl-(N-acetylglucosamine)-L-ala-D-glu-meso-2,6-diaminopimeloyl-D-ala-D-ala [cytosol] + Two linked disacharide pentapeptide murein units (uncrosslinked, middle of chain) [periplasm] => H+ [cytosol] + Undecaprenyl diphosphate [cytosol] + Three linked disacharide pentapeptide murein units (uncrosslinked, middle of chain) [periplasm]
   Genes: WP_092157098.1 or (WP_092157098.1 and WP_092157850.1)

9. Murein crosslinking transpeptidase 1A:(A2pm->D-ala) (periplasm)
   Three linked disacharide pentapeptide murein units (uncrosslinked, middle of chain) => 2 D-Alanine + Three disacharide linked murein units (pentapeptide crosslinked tetrapeptide (A2pm->D-ala) tetrapeptide corsslinked tetrapeptide (A2pm->D-ala)) (middle of chain)  (periplasm)
   Genes: WP_092158537.1

10. Murein D,D-carboxypeptidase (murein5px4px4p) (periplasm), EC 3.4.16.4
   H2O + Three disacharide linked murein units (pentapeptide crosslinked tetrapeptide (A2pm->D-ala) tetrapeptide corsslinked tetrapeptide (A2pm->D-ala)) (middle of chain) => D-Alanine + Three disacharide linked murein units (tetrapeptide crosslinked tetrapeptide (A2pm->D-ala) & tetrapeptide corsslinked tetrapeptide (A2pm->D-ala)) (middle of chain)  (periplasm)